Pathway: Biosynthesis of various plant secondary metabolites - Corynebacterium accolens
KEGG pathway cacc00999
Organism: Corynebacterium accolens (Prokaryotes > Bacteria > Actinomycetota > Corynebacterium)
Projected from a reference pathway through KEGG orthologs, so not all of it need apply to this organism.
Class: Metabolism > Biosynthesis of other secondary metabolites

Reactions:
* L-Methionine => S-Adenosyl-L-methionine. Orthophosphate + Diphosphate + S-Adenosyl-L-methionine <=> ATP + L-Methionine + H2O (R00177, EC 2.5.1.6). Catalysed by S-adenosylmethionine synthetase: metK (CACC_06775).
